Drug metabolism - other enzymes in unclassified Clostridiales 2 (metagenomic species pangenome msp_1004)
Subsystem of Gut microbiome atlas model msp_1004, a genome-scale metabolic model of unclassified Clostridiales 2 (metagenomic species pangenome msp_1004). It holds 6 reactions.
The model file names no subsystems; reactions are grouped by the subsystem or pathway that their identifiers have in BiGG, VMH, KEGG or MetaCyc, so a group may be only a fragment of its pathway.

1. 5-fluorouridine monophosphate:diphosphate (rxn11759), EC 2.4.2.10
   PRPP + 5-FU -> PPi + 5-Fluorouridine monophosphate  (cytosol)

2. ATP:5-fluorouridine 5'-phosphotransferase (rxn11760), EC 2.7.1.48
   ATP + 5-Fluorouridine <-> ADP + 5-Fluorouridine monophosphate  (cytosol)

3. 6-thioinosine 5'-monophosphate:diphosphate (rxn11765), EC 2.4.2.8
   PRPP + Mercaptopurine <-> PPi + 6-Thioinosine 5'-monophosphate  (cytosol)

4. 6-thioinosine 5'-monophosphate:NAD+ oxidoreductase (rxn11768), EC 1.1.1.205
   H2O + NAD + 6-Thioinosine 5'-monophosphate <-> NADH + H+ + 6-Thioxanthine 5'-monophosphate  (cytosol)

5. 6-methylthiopurine 5'-monophosphate ribonucleotide:diphosphate (rxn11766), EC 2.4.2.8
   PRPP + 6-Methylmercaptopurine -> PPi + 6-Methylthioinosine-5'-monophosphate  (cytosol)

6. 6-thioguanosine monophosphate:diphosphate (rxn11773), EC 2.4.2.8
   PRPP + Thioguanine <-> PPi + 6-Thioguanosine monophosphate  (cytosol)